Pathway: Pyrimidine metabolism - Citrobacter koseri
KEGG pathway cko00240
Organism: Citrobacter koseri (Prokaryotes > Bacteria > Enterobacteria > Citrobacter)
Projected from a reference pathway through KEGG orthologs, so not all of it need apply to this organism.
Class: Metabolism > Nucleotide metabolism

De novo pyrimidine biosynthesis, glutamine (+ PRPP) => UMP (module M00051, complete in this genome)
1. L-Glutamine => Carbamoyl phosphate. 2 ATP + L-Glutamine + HCO3- + H2O <=> 2 ADP + Orthophosphate + L-Glutamate + Carbamoyl phosphate (R00575, EC 6.3.5.5). Catalysed by carbamoyl-phosphate synthase large subunit: CKO_03350; carbamoyl-phosphate synthase small subunit: CKO_03351.
2. Carbamoyl phosphate => N-Carbamoyl-L-aspartate. Carbamoyl phosphate + L-Aspartate <=> Orthophosphate + N-Carbamoyl-L-aspartate (R01397, EC 2.1.3.2). Catalysed by aspartate carbamoyltransferase catalytic subunit: CKO_03562; aspartate carbamoyltransferase regulatory subunit: CKO_03563.
3. N-Carbamoyl-L-aspartate <=> (S)-Dihydroorotate. (S)-Dihydroorotate + H2O <=> N-Carbamoyl-L-aspartate (R01993, EC 3.5.2.3). Catalysed by dihydroorotase: CKO_00943, CKO_02001, CKO_03586.
4. (S)-Dihydroorotate <=> Orotate. (S)-Dihydroorotate + Quinone <=> Orotate + Hydroquinone (R01868, EC 1.3.5.2). Catalysed by dihydroorotate dehydrogenase: CKO_02123.
5. Orotate + 5-Phospho-alpha-D-ribose 1-diphosphate <=> Orotidine 5'-phosphate. Orotidine 5'-phosphate + Diphosphate <=> Orotate + 5-Phospho-alpha-D-ribose 1-diphosphate (R01870, EC 2.4.2.10). Catalysed by orotate phosphoribosyltransferase: CKO_05100.
6. Orotidine 5'-phosphate => UMP. Orotidine 5'-phosphate <=> UMP + CO2 (R00965, EC 4.1.1.23). Catalysed by orotidine-5'-phosphate decarboxylase: CKO_01365.

Pyrimidine deoxyribonucleotide biosynthesis, UDP => dTTP (module M00938, complete in this genome)
1. UDP => dUDP. dUDP + Thioredoxin disulfide + H2O <=> Thioredoxin + UDP (R02018, EC 1.17.4.1). Catalysed by ribonucleoside-diphosphate reductase alpha chain: CKO_00541, CKO_04024; ribonucleoside-diphosphate reductase beta chain: CKO_00540, CKO_04025.
2. dUDP <=> dUTP. ATP + dUDP <=> ADP + dUTP (R02331, EC 2.7.4.6). Catalysed by nucleoside-diphosphate kinase: CKO_00265.
3. dUTP => dUMP. dUTP + H2O <=> dUMP + Diphosphate (R02100, EC 3.6.1.23). Catalysed by dUTP diphosphatase: CKO_05097.
4. dUMP => dTMP. dUMP + 5,10-Methylenetetrahydrofolate <=> Dihydrofolate + dTMP (R02101, EC 2.1.1.45). Catalysed by thymidylate synthase: CKO_04194.
5. dTMP => dTDP. ATP + dTMP <=> ADP + dTDP (R02094, EC 2.7.4.9). Catalysed by dTMP kinase: CKO_01960.
6. dTDP <=> dTTP. ATP + dTDP <=> ADP + dTTP (R02093, EC 2.7.4.6). Catalysed by nucleoside-diphosphate kinase: CKO_00265.

Pyrimidine ribonucleotide biosynthesis, UMP => UDP/UTP,CDP/CTP (module M00052, complete in this genome)
1. UMP <=> UDP. ATP + UMP <=> ADP + UDP (R00158, EC 2.7.4.22). Catalysed by uridylate kinase: CKO_03196.
2. UDP <=> UTP. ATP + UDP <=> ADP + UTP (R00156, EC 2.7.4.6). Catalysed by nucleoside-diphosphate kinase: CKO_00265.
3. UTP => CTP. ATP + UTP + Ammonia <=> ADP + Orthophosphate + CTP (R00571, EC 6.3.4.2). Catalysed by CTP synthase: CKO_04135. Alternatively: ATP + UTP + L-Glutamine + H2O <=> ADP + Orthophosphate + CTP + L-Glutamate (R00573, EC 6.3.4.2). Catalysed by CTP synthase: CKO_04135.
4. CTP <=> CDP. ATP + CDP <=> ADP + CTP (R00570, EC 2.7.4.6). Catalysed by nucleoside-diphosphate kinase: CKO_00265.

Deoxyribonucleotide biosynthesis, ADP/GDP/CDP/UDP => dATP/dGTP/dCTP/dUTP (module M00053, complete in this genome)
1. ADP => dADP. dADP + Thioredoxin disulfide + H2O <=> Thioredoxin + ADP (R02017, EC 1.17.4.1). Catalysed by ribonucleoside-diphosphate reductase alpha chain: CKO_00541, CKO_04024; ribonucleoside-diphosphate reductase beta chain: CKO_00540, CKO_04025.
2. dADP => dATP. ATP + dADP <=> ADP + dATP (R01137, EC 2.7.4.6). Catalysed by nucleoside-diphosphate kinase: CKO_00265.
3. New starting compound: GDP => dGDP. dGDP + Thioredoxin disulfide + H2O <=> GDP + Thioredoxin (R02019, EC 1.17.4.1). Catalysed by ribonucleoside-diphosphate reductase alpha chain: CKO_00541, CKO_04024; ribonucleoside-diphosphate reductase beta chain: CKO_00540, CKO_04025.
4. dGDP => dGTP. ATP + dGDP <=> ADP + dGTP (R01857, EC 2.7.4.6). Catalysed by nucleoside-diphosphate kinase: CKO_00265.
5. New starting compound: CDP => dCDP. dCDP + Thioredoxin disulfide + H2O <=> Thioredoxin + CDP (R02024, EC 1.17.4.1). Catalysed by ribonucleoside-diphosphate reductase alpha chain: CKO_00541, CKO_04024; ribonucleoside-diphosphate reductase beta chain: CKO_00540, CKO_04025.
6. dCDP <=> dCTP. ATP + dCDP <=> ADP + dCTP (R02326, EC 2.7.4.6). Catalysed by nucleoside-diphosphate kinase: CKO_00265.
7. New starting compound: UDP => dUDP. Reaction R02018 (CKO_00541, CKO_04024, CKO_00540, CKO_04025), as in step 1 of module M00938.
8. dUDP <=> dUTP. Reaction R02331 (CKO_00265), as in step 2 of module M00938.

Further reactions
  3-Ureidopropionate => beta-Alanine. 3-Ureidopropionate + H2O <=> beta-Alanine + CO2 + Ammonia (R00905, EC 3.5.1.6). Catalysed by beta-ureidopropionase / N-carbamoyl-L-amino-acid hydrolase: CKO_02939.
  (R)-3-Ureidoisobutyrate => (R)-3-Amino-2-methylpropanoate. (R)-3-Ureidoisobutyrate + H2O <=> (R)-3-Amino-2-methylpropanoate + CO2 + Ammonia (R04666, EC 3.5.1.6). Catalysed by beta-ureidopropionase / N-carbamoyl-L-amino-acid hydrolase: CKO_02939.
  3-Oxopropanoate => 3-Hydroxypropanoate. 3-Hydroxypropanoate + NADP+ <=> 3-Oxopropanoate + NADPH + H+ (R09289, EC 1.1.1.-). Catalysed by 3-hydroxy acid dehydrogenase / malonic semialdehyde reductase: CKO_01569.
  Uracil => UMP. UMP + Diphosphate <=> Uracil + 5-Phospho-alpha-D-ribose 1-diphosphate (R00966, EC 2.4.2.9). Catalysed by uracil phosphoribosyltransferase: CKO_00293.
  UMP => Uridine. UMP + H2O <=> Uridine + Orthophosphate (R00963, EC 3.1.3.5, 3.1.3.-). Catalysed by 5'-nucleotidase: CKO_02489; 5'/3'-nucleotidase: CKO_04105; pyrimidine 5'-nucleotidase: CKO_03418; 5'-nucleotidase / UDP-sugar diphosphatase: CKO_02669.
  Uridine => UMP. ATP + Uridine <=> ADP + UMP (R00964, EC 2.7.1.48). Catalysed by uridine kinase: CKO_00715.
  Uracil <=> Pseudouridine 5'-phosphate. Uracil + D-Ribose 5-phosphate <=> Pseudouridine 5'-phosphate + H2O (R01055, EC 4.2.1.70). Catalysed by pseudouridylate synthase: CKO_00617.
  UMP => Uracil. UMP + H2O <=> Uracil + D-Ribose 5-phosphate (R12955, EC 3.2.2.10). Catalysed by pyrimidine/purine-5'-nucleotide nucleosidase: CKO_04151.
  Uridine => UMP. UTP + Uridine <=> UDP + UMP (R00967). Catalysed by uridine kinase: CKO_00715.
  Uridine => UMP. GTP + Uridine <=> GDP + UMP (R00968, EC 2.7.1.48). Catalysed by uridine kinase: CKO_00715.
  Uridine => UMP. ITP + Uridine <=> IDP + UMP (R00970). Catalysed by uridine kinase: CKO_00715.
  Uridine => Uracil. Uridine + H2O <=> Uracil + D-Ribose (R01080, EC 3.2.2.3, 3.2.2.8). Catalysed by pyrimidine-specific ribonucleoside hydrolase: CKO_02512; non-specific riboncleoside hydrolase: CKO_03357.
  Uridine <=> Uracil. Uridine + Orthophosphate <=> Uracil + alpha-D-Ribose 1-phosphate (R01876, EC 2.4.2.2, 2.4.2.3). Catalysed by uridine phosphorylase: CKO_00118, CKO_00173; purine/pyrimidine-nucleoside phosphorylase: CKO_02780.
  Uridine => UMP. dGTP + Uridine <=> dGDP + UMP (R01880). Catalysed by uridine kinase: CKO_00715.
  Uridine => UMP. dTTP + Uridine <=> dTDP + UMP (R02097). Catalysed by uridine kinase: CKO_00715.
  Uridine => UMP. dCTP + Uridine <=> dCDP + UMP (R02327). Catalysed by uridine kinase: CKO_00715.
  Uridine => UMP. dUTP + Uridine <=> dUDP + UMP (R02332). Catalysed by uridine kinase: CKO_00715.
  dUMP => dUDP. ATP + dUMP <=> ADP + dUDP (R02098, EC 2.7.4.9). Catalysed by dTMP kinase: CKO_01960.
  dUMP => Deoxyuridine. dUMP + H2O <=> Deoxyuridine + Orthophosphate (R02102, EC 3.1.3.5, 3.1.3.89, 3.1.3.-). Catalysed by 5'-nucleotidase: CKO_02489; 5'/3'-nucleotidase: CKO_04105; 5'-deoxynucleotidase: CKO_00504; pyrimidine 5'-nucleotidase: CKO_03418; 5'-nucleotidase / UDP-sugar diphosphatase: CKO_02669.
  Deoxyuridine => dUMP. ATP + Deoxyuridine <=> ADP + dUMP (R02099, EC 2.7.1.21). Catalysed by thymidine kinase: CKO_01317.
  Deoxyuridine <=> Uracil. Deoxyuridine + Orthophosphate <=> Uracil + 2-Deoxy-D-ribose 1-phosphate (R02484, EC 2.4.2.3, 2.4.2.4). Catalysed by uridine phosphorylase: CKO_00118, CKO_00173; thymidine phosphorylase: CKO_03409.
  dTMP => Thymidine. dTMP + H2O <=> Thymidine + Orthophosphate (R01569, EC 3.1.3.5, 3.1.3.89, 3.1.3.-). Catalysed by 5'-nucleotidase: CKO_02489; 5'/3'-nucleotidase: CKO_04105; 5'-deoxynucleotidase: CKO_00504; pyrimidine 5'-nucleotidase: CKO_03418; 5'-nucleotidase / UDP-sugar diphosphatase: CKO_02669.
  Thymidine => dTMP. ATP + Thymidine <=> ADP + dTMP (R01567, EC 2.7.1.21). Catalysed by thymidine kinase: CKO_01317.
  dTMP => Thymine. dTMP + H2O <=> Thymine + 2-Deoxy-D-ribose 1-phosphate (R12956, EC 3.2.2.10). Catalysed by pyrimidine/purine-5'-nucleotide nucleosidase: CKO_04151.
  Thymidine <=> Thymine + 2-Deoxy-D-ribose 1-phosphate. Thymidine + Orthophosphate <=> Thymine + 2-Deoxy-D-ribose 1-phosphate (R01570, EC 2.4.2.2, 2.4.2.4). Catalysed by thymidine phosphorylase: CKO_03409; purine/pyrimidine-nucleoside phosphorylase: CKO_02780.
  dTTP => dTMP. dTTP + H2O <=> dTMP + Diphosphate (R11323, EC 3.6.1.9, 3.6.1.-). Catalysed by nucleoside triphosphate diphosphatase: CKO_04136; nucleoside triphosphate pyrophosphatase: CKO_04656.
  UTP => UMP. UTP + H2O <=> UMP + Diphosphate (R00662, EC 3.6.1.9, 3.6.1.-). Catalysed by nucleoside triphosphate diphosphatase: CKO_04136; nucleoside triphosphate pyrophosphatase: CKO_04656; UTP pyrophosphatase: CKO_04489.
  UTP => dUTP. UTP + Formate <=> dUTP + CO2 + H2O (R11635, EC 1.1.98.6). Catalysed by ribonucleoside-triphosphate reductase (formate): CKO_03580.
  CTP => CMP. CTP + H2O <=> CMP + Diphosphate (R00515, EC 3.6.1.65, 3.6.1.9, 3.6.1.-). Catalysed by nucleoside triphosphate diphosphatase: CKO_04136; nucleoside triphosphate pyrophosphatase: CKO_04656; (d)CTP diphosphatase: CKO_01786.
  CMP => Cytosine. CMP + H2O <=> Cytosine + D-Ribose 5-phosphate (R00510, EC 3.2.2.10). Catalysed by pyrimidine/purine-5'-nucleotide nucleosidase: CKO_04151.
  Cytosine <=> Cytidine. Cytidine + Orthophosphate <=> Cytosine + alpha-D-Ribose 1-phosphate (R02296, EC 2.4.2.2). Catalysed by purine/pyrimidine-nucleoside phosphorylase: CKO_02780.
  Cytidine => CMP. ATP + Cytidine <=> ADP + CMP (R00513, EC 2.7.1.48). Catalysed by uridine kinase: CKO_00715.
  CMP => Cytidine. CMP + H2O <=> Cytidine + Orthophosphate (R00511, EC 3.1.3.5, 3.1.3.-). Catalysed by 5'-nucleotidase: CKO_02489; 5'/3'-nucleotidase: CKO_04105; pyrimidine 5'-nucleotidase: CKO_03418; 5'-nucleotidase / UDP-sugar diphosphatase: CKO_02669.
  Cytidine => CMP. UTP + Cytidine <=> UDP + CMP (R00516). Catalysed by uridine kinase: CKO_00715.
  CMP <=> CDP. ATP + CMP <=> ADP + CDP (R00512, EC 2.7.4.25). Catalysed by CMP/dCMP kinase: CKO_02163.
  dCTP => dCMP. dCTP + H2O <=> dCMP + Diphosphate (R01668, EC 3.6.1.65). Catalysed by (d)CTP diphosphatase: CKO_01786.
  dCMP => Deoxycytidine. dCMP + H2O <=> Deoxycytidine + Orthophosphate (R01664, EC 3.1.3.5, 3.1.3.89, 3.1.3.-). Catalysed by 5'-nucleotidase: CKO_02489; 5'/3'-nucleotidase: CKO_04105; 5'-deoxynucleotidase: CKO_00504; pyrimidine 5'-nucleotidase: CKO_03418; 5'-nucleotidase / UDP-sugar diphosphatase: CKO_02669.
  dCMP <=> dCDP. ATP + dCMP <=> ADP + dCDP (R01665, EC 2.7.4.25). Catalysed by CMP/dCMP kinase: CKO_02163.
  2'-Deoxy-5-hydroxymethylcytidine-5'-diphosphate => 2'-Deoxy-5-hydroxymethylcytidine-5'-triphosphate. 2'-Deoxy-5-hydroxymethylcytidine-5'-diphosphate + ATP <=> 2'-Deoxy-5-hydroxymethylcytidine-5'-triphosphate + ADP (R00139, EC 2.7.4.6). Catalysed by nucleoside-diphosphate kinase: CKO_00265.
  Deoxycytidine => Deoxyuridine. Deoxycytidine + H2O <=> Deoxyuridine + Ammonia (R02485, EC 3.5.4.5). Catalysed by cytidine deaminase: CKO_00646.
  dCTP => dUTP. dCTP + H2O <=> dUTP + Ammonia (R02325, EC 3.5.4.13). Catalysed by dCTP deaminase: CKO_00716.
  Cytidine => CMP. GTP + Cytidine <=> GDP + CMP (R00517, EC 2.7.1.48). Catalysed by uridine kinase: CKO_00715.
  Cytidine => CMP. dATP + Cytidine <=> dADP + CMP (R01548). Catalysed by uridine kinase: CKO_00715.
  Cytidine => Uridine. Cytidine + H2O <=> Uridine + Ammonia (R01878, EC 3.5.4.5). Catalysed by cytidine deaminase: CKO_00646.
  Cytidine => CMP. dGTP + Cytidine <=> dGDP + CMP (R02091). Catalysed by uridine kinase: CKO_00715.
  Cytidine => Cytosine. Cytidine + H2O <=> Cytosine + D-Ribose (R02137, EC 3.2.2.8). Catalysed by pyrimidine-specific ribonucleoside hydrolase: CKO_02512; non-specific riboncleoside hydrolase: CKO_03357.
  Cytidine => CMP. dCTP + Cytidine <=> dCDP + CMP (R02371). Catalysed by uridine kinase: CKO_00715.
  Cytidine => CMP. dUTP + Cytidine <=> dUDP + CMP (R02372). Catalysed by uridine kinase: CKO_00715.
  CTP => dCTP. CTP + Formate <=> dCTP + CO2 + H2O (R11636, EC 1.1.98.6). Catalysed by ribonucleoside-triphosphate reductase (formate): CKO_03580.
  Pseudouridine => Pseudouridine 5'-phosphate. ATP + Pseudouridine <=> ADP + Pseudouridine 5'-phosphate (R03315, EC 2.7.1.83). Catalysed by pseudouridine kinase: CKO_00616.
  2',3'-Cyclic UMP => 3'-UMP. 2',3'-Cyclic UMP + H2O <=> 3'-UMP (R03538, EC 3.1.4.16). Catalysed by 2',3'-cyclic-nucleotide 2'-phosphodiesterase / 3'-nucleotidase: CKO_03616.
  3'-UMP => Uridine. 3'-UMP + H2O <=> Uridine + Orthophosphate (R01877, EC 3.1.3.6). Catalysed by 2',3'-cyclic-nucleotide 2'-phosphodiesterase / 3'-nucleotidase: CKO_03616; 5'/3'-nucleotidase: CKO_04105.
  2',3'-Cyclic CMP => 3'-CMP. 2',3'-Cyclic CMP + H2O <=> 3'-CMP (R03929, EC 3.1.4.16). Catalysed by 2',3'-cyclic-nucleotide 2'-phosphodiesterase / 3'-nucleotidase: CKO_03616.
  3'-CMP => Cytidine. 3'-CMP + H2O <=> Cytidine + Orthophosphate (R02370, EC 3.1.3.6). Catalysed by 2',3'-cyclic-nucleotide 2'-phosphodiesterase / 3'-nucleotidase: CKO_03616; 5'/3'-nucleotidase: CKO_04105.

Compounds on the reference map, across all species
UDP; DNA; RNA; CMP; CTP; L-Glutamine; UTP; Urea; beta-Alanine; UMP; Uracil; CDP; 5-Phospho-alpha-D-ribose 1-diphosphate; Carbamoyl phosphate; Thymine; Thymidine; 3-Oxopropanoate; dCMP; Orotate; Uridine; (S)-Dihydroorotate; dTDP; dTMP; dUMP; Cytosine; Malonate; 5,6-Dihydrouracil; N-Carbamoyl-L-aspartate; dCTP; dTTP; dUTP; Cytidine; Deoxyuridine; 2-Deoxy-D-ribose 1-phosphate; dCDP; Barbiturate; Deoxycytidine; 3',5'-Cyclic CMP; 3-Hydroxypropanoate; Orotidine 5'-phosphate; Pseudouridine 5'-phosphate; (R)-3-Amino-2-methylpropanoate; dUDP; 3'-UMP; Carbamate; Pseudouridine; Methylmalonate; 2',3'-Cyclic CMP; 2',3'-Cyclic UMP; 5-Methylcytosine; 3-Ureidopropionate; 5-Hydroxymethyldeoxycytidylate; 5-Methylbarbiturate; 3'-CMP; P1,P4-Bis(5'-uridyl) tetraphosphate; 2'-Deoxy-5-hydroxymethylcytidine-5'-diphosphate; 2'-Deoxy-5-hydroxymethylcytidine-5'-triphosphate; 3-Oxo-3-ureidopropanoate; (Z)-3-Ureidoacrylate peracid; (Z)-3-Peroxyaminoacrylate; Aminoacrylate; Ureidoacrylate; 3-Oxo-3-ureidoisobutyrate; (R)-5,6-Dihydrothymine; (R)-3-Ureidoisobutyrate; 3',5'-Cyclic UMP

Modules complete in this genome
  De novo pyrimidine biosynthesis, glutamine (+ PRPP) => UMP (M00051)
  Pyrimidine ribonucleotide biosynthesis, UMP => UDP/UTP,CDP/CTP (M00052)
  Deoxyribonucleotide biosynthesis, ADP/GDP/CDP/UDP => dATP/dGTP/dCTP/dUTP (M00053)
  Pyrimidine deoxyribonucleotide biosynthesis, UDP => dTTP (M00938)

Related pathways
  Pentose phosphate pathway; Arginine biosynthesis; Alanine, aspartate and glutamate metabolism; Valine, leucine and isoleucine degradation; beta-Alanine metabolism
